L-phenylalanine biosynthesis in Geopseudomonas guangdongensis

Class: Amino-acid biosynthesis. Proteins placed by automatic annotation (unreviewed entries).

Sub-pathway: phenylpyruvate from prephenate
Step 1 of 1: prephenate dehydratase (EC 4.2.1.51); chorismate mutase (EC 5.4.99.5). Genes: SAMN05216580_1769 (A0A1H2GG26)
  prephenate + H(+) = 3-phenylpyruvate + CO2 + H2O [RHEA:21648]
  chorismate = prephenate [RHEA:13897]
